Organism: Secale cereale
Source: MapMan bin assignment (PLAZA 5.0)

Genes assigned to this bin (3):
- GWHGASIY040596
- GWHGASIY040599
- GWHGASIY040602

MapMan bin: Carbohydrate metabolism > nucleotide sugar biosynthesis > UDP-D-glucuronic acid biosynthesis > myo-inositol oxidation pathway (MIOP) > multifunctional UDP-monosaccharide pyrophosphorylase
Identifier: 3.13.3.2.3
Parent bin: Carbohydrate metabolism > nucleotide sugar biosynthesis > UDP-D-glucuronic acid biosynthesis > myo-inositol oxidation pathway (MIOP)
